# Carbohydrate metabolism > starch metabolism > biosynthesis > starch synthase activities > granule-bound starch (amylose) synthase

Organism: Fragaria vesca
Source: MapMan bin assignment (PLAZA 5.0)

Genes assigned to this bin (2):
- FvH4_5g10580
- FvH4_7g17630

Identifier: 3.2.2.4.6
Parent bin: Carbohydrate metabolism > starch metabolism > biosynthesis > starch synthase activities
